Sec pathway in Hyphomicrobium MC1

Genome GCF_000253295.1 (Alphaproteobacteria); 8 of 9 orthologous groups present.

- SecA, Preprotein translocase subunit SecA (COG0653): HYPMC_RS20470 (WP_013950025.1, 984 aa)
- SecB, Preprotein translocase subunit SecB (COG1952): HYPMC_RS21100 (WP_013950163.1, 164 aa)
- SecE, Preprotein translocase subunit SecE (COG0690): HYPMC_RS11925 (WP_013948205.1, 65 aa)
- SecG, Protein translocase subunit SecG (COG1314): HYPMC_RS07345 (WP_013947234.1, 125 aa)
- SecY, Preprotein translocase subunit SecY (COG0201): HYPMC_RS11760 (WP_013948171.1, 447 aa)
- Srp, Signal recognition particle GTPase Srp/Ffh (COG0541): HYPMC_RS21355 (WP_013950218.1, 532 aa)
- FtsY, Signal recognition particle GTPase FtsY (COG0552): HYPMC_RS21380 (WP_157135484.1, 371 aa)
- YidC, Membrane protein insertase Oxa1/YidC/SpoIIIJ (COG0706): HYPMC_RS22565 (WP_013950474.1, 630 aa)
Not found in this genome: Oxa1 (COG1422)
